Organism: Leucothrix arctica. Proteins placed by automatic annotation (unreviewed entries).

Sub-pathway: dUMP from dCTP (dUTP route)
Step 1 of 2: dCTP deaminase (EC 3.5.4.13). Genes: dcd (DKT75_19910, A0A317C5I7)
  dCTP + H2O + H(+) = dUTP + NH4(+) [RHEA:22680]
Step 2 of 2: dUTP diphosphatase (EC 3.6.1.23). Genes: dut (DKT75_19365, A0A317C6E5)
  dUTP + H2O = dUMP + diphosphate + H(+) [RHEA:10248]

Pathway: dUMP biosynthesis (pyrimidine metabolism) in Leucothrix arctica.
